L-glutamate degradation IV

Organism: Citrus sinensis
Source: SweetorangeCyc enzyme list, placed on PMN pathways by enzyme name (computationally predicted pathway/genome database)

Reactions in order:
1. L-glutamate + H+ => 4-aminobutanoate + CO2 (EC 4.1.1.15; GLUTDECARBOX-RXN)
   enzyme: glutamate decarboxylase A, encoded by ORANGE1.1G011057M.G, ORANGE1.1G010897M.G
2. 4-aminobutanoate + 2-oxoglutarate => succinate semialdehyde + L-glutamate (EC 2.6.1.19; GABATRANSAM-RXN)
   enzyme: 4-aminobutyrate aminotransferase, encoded by ORANGE1.1G010250M.G
3. H+ + NADPH + succinate semialdehyde => NADP+ + 4-hydroxybutanoate (EC 1.1.1; RXN-11002)
   enzyme: succinate semialdehyde reductase (NADPH), encoded by ORANGE1.1G022834M.G
4. 4-aminobutanoate + pyruvate => succinate semialdehyde + L-alanine (EC 2.6.1.96; RXN-6902)
   enzyme: gamma aminobutyrate transaminase, encoded by ORANGE1.1G010250M.G
   follows step 1
5. succinate semialdehyde + H2O + NAD+ => succinate + NADH + 2 H+ (EC 1.2.1.24; SUCCINATE-SEMIALDEHYDE-DEHYDROGENASE-RXN)
   enzyme: succinate semialdehyde dehydrogenase (NAD+), encoded by ORANGE1.1G009516M.G
   follows step 2

Genes (5): ORANGE1.1G011057M.G, ORANGE1.1G010897M.G, ORANGE1.1G010250M.G, ORANGE1.1G022834M.G, ORANGE1.1G009516M.G

Identifier: PWY-4321
Synonyms: GABA shunt; 4-aminobutyrate shunt; γ-aminobutyrate shunt
Pathway class: L-glutamate Degradation
Evidence in the reference record: computational

Summary (from the reference record of this pathway):
4-aminobutanoate (GABA) is the major inhibitory neurotransmitter in the mammalian brain. Recent findings suggest that GABA has a role as a signal molecule in plants as well [PMID 15003233]. In both animals and plants GABA is produced by the cytosolic enzyme glutamate decarboxylase. GABA is degraded to succinate by the enzymes γ-aminobutyrate transaminase and NAD-dependent succinate semialdehyde dehydrogenase. The transamination of (GABA) with 2-oxoglutarate to form succinate semialdehyde was first discovered in mammalian brain [PMID 13044808]. The action of these three enzymes combined defines a short pathway known as the GABA shunt, since it channels glutamate into the the TCA cycle I (prokaryotic) bypassing two steps of that cycle. This eukaryotic pathway starts at the cytosol, where GABA is formed from glutamate. GABA then enters the mytochondrion, where the other two enzymes operate [PMID 15003233]. An alternative route of converting succinic semialdehyde is via the cytosolic enzyme γ-hydroxybutyrate dehydrogenase. The role of the alternative product 4-hydroxybutyrate in plants is unclear. While mammals only have 2-oxoglutarate-dependent GABA-transaminase (see GABA shunt), both 2-oxoglutarate-dependent and pyruvate-dependent GABA-transaminase activities have been detected in crude plant extracts. The physiological roles and significance of this pathway include: 1) Assimilates carbons from glutamate to succinate which then enters the TCA cycle and thus functions as part of the mechanism plants use to maintain the carbon-nitrogen balance; 2) Protects plants from oxidative stress by providing the mitochondrial respiratory chain with NADH and succinate, generated in the succinic semialdehyde dehydrogenase reaction; 3) Glutamate decarboxylase (GAD) is activated by acidic pH, and that the reaction catalyzed by GAD removes protons suggesting the pathway may also regulate the cytosolic pH balance; 4) The intermediate metabolite γ-aminobutyrate (GABA) is speculated to function as a nitrogen storage form, a deterrent of plant pathogen, an osmo-regulator, and a plant signal molecule involved in pollen tube growth. For a comprehensive review see [PMID 15003233].
